A KEGG organism pathway
Organism: Homalodisca vitripennis (glassy-winged sharpshooter) (Eukaryotes > Animals > Insects > other Insecta)
Genes are placed on KEGG's reference pathway by orthology. The organism may not use every step.

Reaction sequence 1:
1. Uracil <=> 5,6-Dihydrouracil. 5,6-Dihydrouracil + NADP+ <=> Uracil + NADPH + H+ (R00978, EC 1.3.1.2). Catalysed by dihydropyrimidine dehydrogenase (NADP+): su(r) (124368671).
2. 5,6-Dihydrouracil <=> 3-Ureidopropionate. 5,6-Dihydrouracil + H2O <=> 3-Ureidopropionate (R02269, EC 3.5.2.2). Catalysed by dihydropyrimidinase: CRMP (124369118).
3. 3-Ureidopropionate => beta-Alanine. 3-Ureidopropionate + H2O <=> beta-Alanine + CO2 + Ammonia (R00905, EC 3.5.1.6). Catalysed by beta-ureidopropionase: 124359037.
4. New starting compound: Thymine <=> (R)-5,6-Dihydrothymine. (R)-5,6-Dihydrothymine + NADP+ <=> Thymine + NADPH + H+ (R01415, EC 1.3.1.2). Catalysed by dihydropyrimidine dehydrogenase (NADP+): su(r).
5. (R)-5,6-Dihydrothymine <=> (R)-3-Ureidoisobutyrate. (R)-5,6-Dihydrothymine + H2O <=> (R)-3-Ureidoisobutyrate (R03055, EC 3.5.2.2). Catalysed by dihydropyrimidinase: CRMP.
6. (R)-3-Ureidoisobutyrate => (R)-3-Amino-2-methylpropanoate. (R)-3-Ureidoisobutyrate + H2O <=> (R)-3-Amino-2-methylpropanoate + CO2 + Ammonia (R04666, EC 3.5.1.6). Catalysed by beta-ureidopropionase: 124359037.

Reaction sequence 2:
1. UDP => dUDP. dUDP + Thioredoxin disulfide + H2O <=> Thioredoxin + UDP (R02018, EC 1.17.4.1). Catalysed by ribonucleoside-diphosphate reductase subunit M1: RnrL (124356673); ribonucleoside-diphosphate reductase subunit M2: RnrS (124353678).
2. dUDP <=> dUTP. ATP + dUDP <=> ADP + dUTP (R02331, EC 2.7.4.6). Catalysed by nucleoside-diphosphate kinase: nmdyn-D7 (124362669), nmdyn-D6 (124362945), awd (124365068), 124373441.
3. dUTP => dUMP. dUTP + H2O <=> dUMP + Diphosphate (R02100, EC 3.6.1.23). Catalysed by dUTP diphosphatase: 124355149, 124367424, 124367438, 124370431, 124371390, 124372440, 124372690, 124375177.
4. dUMP => dTMP. dUMP + 5,10-Methylenetetrahydrofolate <=> Dihydrofolate + dTMP (R02101, EC 2.1.1.45). Catalysed by thymidylate synthase: 124358053.
5. dTMP => dTDP. ATP + dTMP <=> ADP + dTDP (R02094, EC 2.7.4.9). Catalysed by dTMP kinase: 124353199.
6. dTDP <=> dTTP. ATP + dTDP <=> ADP + dTTP (R02093, EC 2.7.4.6). Catalysed by nucleoside-diphosphate kinase: nmdyn-D7, nmdyn-D6, awd, 124373441.

Reaction sequence 3:
1. UMP <=> UDP. ATP + UMP <=> ADP + UDP (R00158, EC 2.7.4.14). Catalysed by UMP-CMP kinase: 124362590, 124362592; UMP-CMP kinase 2, mitochondrial: 124353644, 124353673, 124354112, 124354115, 124355427, 124356056, 124366996.
2. UDP <=> UTP. ATP + UDP <=> ADP + UTP (R00156, EC 2.7.4.6). Catalysed by nucleoside-diphosphate kinase: nmdyn-D7, nmdyn-D6, awd, 124373441.
3. UTP => CTP. ATP + UTP + Ammonia <=> ADP + Orthophosphate + CTP (R00571, EC 6.3.4.2). Catalysed by CTP synthase: Ctps (124359659). Alternatively: ATP + UTP + L-Glutamine + H2O <=> ADP + Orthophosphate + CTP + L-Glutamate (R00573, EC 6.3.4.2). Catalysed by CTP synthase: Ctps.
4. CTP <=> CDP. ATP + CDP <=> ADP + CTP (R00570, EC 2.7.4.6). Catalysed by nucleoside-diphosphate kinase: nmdyn-D7, nmdyn-D6, awd, 124373441.

Reaction sequence 4:
1. ADP => dADP. dADP + Thioredoxin disulfide + H2O <=> Thioredoxin + ADP (R02017, EC 1.17.4.1). Catalysed by ribonucleoside-diphosphate reductase subunit M1: RnrL; ribonucleoside-diphosphate reductase subunit M2: RnrS.
2. dADP => dATP. ATP + dADP <=> ADP + dATP (R01137, EC 2.7.4.6). Catalysed by nucleoside-diphosphate kinase: nmdyn-D7, nmdyn-D6, awd, 124373441.
3. New starting compound: GDP => dGDP. dGDP + Thioredoxin disulfide + H2O <=> GDP + Thioredoxin (R02019, EC 1.17.4.1). Catalysed by ribonucleoside-diphosphate reductase subunit M1: RnrL; ribonucleoside-diphosphate reductase subunit M2: RnrS.
4. dGDP => dGTP. ATP + dGDP <=> ADP + dGTP (R01857, EC 2.7.4.6). Catalysed by nucleoside-diphosphate kinase: nmdyn-D7, nmdyn-D6, awd, 124373441.
5. New starting compound: CDP => dCDP. dCDP + Thioredoxin disulfide + H2O <=> Thioredoxin + CDP (R02024, EC 1.17.4.1). Catalysed by ribonucleoside-diphosphate reductase subunit M1: RnrL; ribonucleoside-diphosphate reductase subunit M2: RnrS.
6. dCDP <=> dCTP. ATP + dCDP <=> ADP + dCTP (R02326, EC 2.7.4.6). Catalysed by nucleoside-diphosphate kinase: nmdyn-D7, nmdyn-D6, awd, 124373441.
7. New starting compound: UDP => dUDP. Reaction R02018 (RnrL, RnrS), as in step 1 of reaction sequence 2.
8. dUDP <=> dUTP. Reaction R02331 (nmdyn-D7, nmdyn-D6, awd, 124373441), as in step 2 of reaction sequence 2.

Reaction sequence 5:
1. L-Glutamine => Carbamoyl phosphate. 2 ATP + L-Glutamine + HCO3- + H2O <=> 2 ADP + Orthophosphate + L-Glutamate + Carbamoyl phosphate (R00575, EC 6.3.5.5). Catalysed by carbamoyl-phosphate synthase / aspartate carbamoyltransferase / dihydroorotase: 124367257.
2. Carbamoyl phosphate => N-Carbamoyl-L-aspartate. Carbamoyl phosphate + L-Aspartate <=> Orthophosphate + N-Carbamoyl-L-aspartate (R01397, EC 2.1.3.2). Catalysed by carbamoyl-phosphate synthase / aspartate carbamoyltransferase / dihydroorotase: 124367257.
3. N-Carbamoyl-L-aspartate <=> (S)-Dihydroorotate. (S)-Dihydroorotate + H2O <=> N-Carbamoyl-L-aspartate (R01993, EC 3.5.2.3). Catalysed by carbamoyl-phosphate synthase / aspartate carbamoyltransferase / dihydroorotase: 124367257.
4. (S)-Dihydroorotate <=> Orotate. (S)-Dihydroorotate + Quinone <=> Orotate + Hydroquinone (R01868, EC 1.3.5.2). Catalysed by dihydroorotate dehydrogenase: 124360376, 124369559.
5. Orotate + 5-Phospho-alpha-D-ribose 1-diphosphate <=> Orotidine 5'-phosphate. Orotidine 5'-phosphate + Diphosphate <=> Orotate + 5-Phospho-alpha-D-ribose 1-diphosphate (R01870, EC 2.4.2.10). Catalysed by uridine monophosphate synthetase: r-l (124354396).
6. Orotidine 5'-phosphate => UMP. Orotidine 5'-phosphate <=> UMP + CO2 (R00965, EC 4.1.1.23). Catalysed by uridine monophosphate synthetase: r-l.

Further reactions:
UMP => Uridine. UMP + H2O <=> Uridine + Orthophosphate (R00963, EC 3.1.3.5). Catalysed by 5'-nucleotidase: Nt5b (124353230), 124369469, 124369876; 5'-nucleotidase: 124357120, 124357121.
Uridine => UMP. ATP + Uridine <=> ADP + UMP (R00964, EC 2.7.1.48). Catalysed by uridine kinase: l(2)k01209 (124353867), Uck (124360141).
Uracil <=> Pseudouridine 5'-phosphate. Uracil + D-Ribose 5-phosphate <=> Pseudouridine 5'-phosphate + H2O (R01055, EC 4.2.1.70). Catalysed by pseudouridylate synthase / pseudouridine kinase: 124364502.
Uridine => UMP. UTP + Uridine <=> UDP + UMP (R00967). Catalysed by uridine kinase: l(2)k01209, Uck.
Uridine => UMP. GTP + Uridine <=> GDP + UMP (R00968, EC 2.7.1.48). Catalysed by uridine kinase: l(2)k01209, Uck.
Uridine => UMP. ITP + Uridine <=> IDP + UMP (R00970). Catalysed by uridine kinase: l(2)k01209, Uck.
Uridine <=> Uracil. Uridine + Orthophosphate <=> Uracil + alpha-D-Ribose 1-phosphate (R01876, EC 2.4.2.3). Catalysed by uridine phosphorylase: 124369763.
Uridine => UMP. dGTP + Uridine <=> dGDP + UMP (R01880). Catalysed by uridine kinase: l(2)k01209, Uck.
Uridine => UMP. dTTP + Uridine <=> dTDP + UMP (R02097). Catalysed by uridine kinase: l(2)k01209, Uck.
Uridine => UMP. dCTP + Uridine <=> dCDP + UMP (R02327). Catalysed by uridine kinase: l(2)k01209, Uck.
Uridine => UMP. dUTP + Uridine <=> dUDP + UMP (R02332). Catalysed by uridine kinase: l(2)k01209, Uck.
UDP => UMP. UDP + H2O <=> UMP + Orthophosphate (R00155, EC 3.6.1.6). Catalysed by ectonucleoside triphosphate diphosphohydrolase 5/6: NTPase (124356942); soluble calcium-activated nucleotidase 1: 124353918, 124362206, 124362208.
dUMP => dUDP. ATP + dUMP <=> ADP + dUDP (R02098, EC 2.7.4.9). Catalysed by dTMP kinase: 124353199.
dUMP => Deoxyuridine. dUMP + H2O <=> Deoxyuridine + Orthophosphate (R02102, EC 3.1.3.5, 3.1.3.89). Catalysed by 5'-nucleotidase: Nt5b, 124369469, 124369876; 5'-deoxynucleotidase: 124361896; 5'-nucleotidase: 124357120, 124357121.
Deoxyuridine => dUMP. ATP + Deoxyuridine <=> ADP + dUMP (R02099, EC 2.7.1.145, 2.7.1.21). Catalysed by thymidine kinase: 124354408, 124358938, 124368243, 124370667, 124372856; deoxynucleoside kinase: 124355318.
Deoxyuridine <=> Uracil. Deoxyuridine + Orthophosphate <=> Uracil + 2-Deoxy-D-ribose 1-phosphate (R02484, EC 2.4.2.3, 2.4.2.4). Catalysed by uridine phosphorylase: 124369763; thymidine phosphorylase: 124357981.
dTMP => Thymidine. dTMP + H2O <=> Thymidine + Orthophosphate (R01569, EC 3.1.3.5, 3.1.3.89). Catalysed by 5'-nucleotidase: Nt5b, 124369469, 124369876; 5'-deoxynucleotidase: 124361896; 5'-nucleotidase: 124357120, 124357121.
Thymidine => dTMP. ATP + Thymidine <=> ADP + dTMP (R01567, EC 2.7.1.145, 2.7.1.21). Catalysed by thymidine kinase: 124354408, 124358938, 124368243, 124370667, 124372856; deoxynucleoside kinase: 124355318.
Thymidine <=> Thymine + 2-Deoxy-D-ribose 1-phosphate. Thymidine + Orthophosphate <=> Thymine + 2-Deoxy-D-ribose 1-phosphate (R01570, EC 2.4.2.4). Catalysed by thymidine phosphorylase: 124357981.
Cytidine => CMP. ATP + Cytidine <=> ADP + CMP (R00513, EC 2.7.1.48). Catalysed by uridine kinase: l(2)k01209, Uck.
CMP => Cytidine. CMP + H2O <=> Cytidine + Orthophosphate (R00511, EC 3.1.3.5, 3.1.3.91). Catalysed by 5'-nucleotidase: Nt5b, 124369469, 124369876; 5'-nucleotidase: 124357120, 124357121; 7-methylguanosine nucleotidase: 124362523, 124363312, 124365354, 124365355, 124372232, 124372233, 124374982.
Cytidine => CMP. UTP + Cytidine <=> UDP + CMP (R00516). Catalysed by uridine kinase: l(2)k01209, Uck.
CMP <=> CDP. ATP + CMP <=> ADP + CDP (R00512, EC 2.7.4.14). Catalysed by UMP-CMP kinase: 124362590, 124362592; UMP-CMP kinase 2, mitochondrial: 124353644, 124353673, 124354112, 124354115, 124355427, 124356056, 124366996.
dCMP => dUMP. dCMP + H2O <=> dUMP + Ammonia (R01663, EC 3.5.4.12). Catalysed by dCMP deaminase: 124357513, 124370993.
dCMP => Deoxycytidine. dCMP + H2O <=> Deoxycytidine + Orthophosphate (R01664, EC 3.1.3.5, 3.1.3.89). Catalysed by 5'-nucleotidase: Nt5b, 124369469, 124369876; 5'-deoxynucleotidase: 124361896; 5'-nucleotidase: 124357120, 124357121.
Deoxycytidine => dCMP. ATP + Deoxycytidine <=> ADP + dCMP (R01666, EC 2.7.1.145). Catalysed by deoxynucleoside kinase: 124355318.
dCMP <=> dCDP. ATP + dCMP <=> ADP + dCDP (R01665, EC 2.7.4.14). Catalysed by UMP-CMP kinase: 124362590, 124362592; UMP-CMP kinase 2, mitochondrial: 124353644, 124353673, 124354112, 124354115, 124355427, 124356056, 124366996.
2'-Deoxy-5-hydroxymethylcytidine-5'-diphosphate => 2'-Deoxy-5-hydroxymethylcytidine-5'-triphosphate. 2'-Deoxy-5-hydroxymethylcytidine-5'-diphosphate + ATP <=> 2'-Deoxy-5-hydroxymethylcytidine-5'-triphosphate + ADP (R00139, EC 2.7.4.6). Catalysed by nucleoside-diphosphate kinase: nmdyn-D7, nmdyn-D6, awd, 124373441.
Deoxycytidine => Deoxyuridine. Deoxycytidine + H2O <=> Deoxyuridine + Ammonia (R02485, EC 3.5.4.5). Catalysed by cytidine deaminase: 124362794.
Cytidine => CMP. GTP + Cytidine <=> GDP + CMP (R00517, EC 2.7.1.48). Catalysed by uridine kinase: l(2)k01209, Uck.
Cytidine => CMP. dATP + Cytidine <=> dADP + CMP (R01548). Catalysed by uridine kinase: l(2)k01209, Uck.
Cytidine => Uridine. Cytidine + H2O <=> Uridine + Ammonia (R01878, EC 3.5.4.5). Catalysed by cytidine deaminase: 124362794.
Cytidine => CMP. dGTP + Cytidine <=> dGDP + CMP (R02091). Catalysed by uridine kinase: l(2)k01209, Uck.
Cytidine => CMP. dCTP + Cytidine <=> dCDP + CMP (R02371). Catalysed by uridine kinase: l(2)k01209, Uck.
Cytidine => CMP. dUTP + Cytidine <=> dUDP + CMP (R02372). Catalysed by uridine kinase: l(2)k01209, Uck.
P1,P4-Bis(5'-uridyl) tetraphosphate => UTP. P1,P4-Bis(5'-uridyl) tetraphosphate + H2O <=> UTP + UMP (R00969, EC 3.6.1.17). Catalysed by bis(5'-nucleosidyl)-tetraphosphatase: Apf (124360700).
Pseudouridine => Pseudouridine 5'-phosphate. ATP + Pseudouridine <=> ADP + Pseudouridine 5'-phosphate (R03315, EC 2.7.1.83). Catalysed by pseudouridylate synthase / pseudouridine kinase: 124364502.

Name of this pathway: Pyrimidine metabolism - Homalodisca vitripennis (glassy-winged sharpshooter)
KEGG pathway hvi00240
Class: Metabolism > Nucleotide metabolism

Modules complete in this genome:
Pyrimidine degradation, uracil => beta-alanine, thymine => 3-aminoisobutanoate (M00046)
Pyrimidine ribonucleotide biosynthesis, UMP => UDP/UTP,CDP/CTP (M00052)
Deoxyribonucleotide biosynthesis, ADP/GDP/CDP/UDP => dATP/dGTP/dCTP/dUTP (M00053)
Pyrimidine deoxyribonucleotide biosynthesis, UDP => dTTP (M00938)
